L-tryptophan biosynthesis in Jiangella mangrovi

Class: Amino-acid biosynthesis. Proteins placed by automatic annotation (unreviewed entries).

Sub-pathway: L-tryptophan from chorismate
Step 1 of 5: anthranilate synthase (EC 4.1.3.27). Genes: trpE (HD601_004267, A0A7W9GTC5)
  chorismate + L-glutamine = anthranilate + pyruvate + L-glutamate + H(+) [RHEA:21732]
Step 2 of 5: anthranilate phosphoribosyltransferase (EC 2.4.2.18). Genes: trpD (HD601_006096, A0A7W9GXE5)
  N-(5-phospho-beta-D-ribosyl)anthranilate + diphosphate = 5-phospho-alpha-D-ribose 1-diphosphate + anthranilate [RHEA:11768]
Step 4 of 5: indole-3-glycerol-phosphate synthase (EC 4.1.1.48). Genes: trpC (HD601_004263, A0A7W9LMW1)
  1-(2-carboxyphenylamino)-1-deoxy-D-ribulose 5-phosphate + H(+) = (1S,2R)-1-C-(indol-3-yl)glycerol 3-phosphate + CO2 + H2O [RHEA:23476]
Step 5 of 5: tryptophan synthase (EC 4.2.1.20). Genes: trpA (HD601_004259, A0A7W9GTT7), trpB (HD601_004260, A0A7W9LMX3)
  (1S,2R)-1-C-(indol-3-yl)glycerol 3-phosphate + L-serine = D-glyceraldehyde 3-phosphate + L-tryptophan + H2O [RHEA:10532]
